# RNA processing > RNA modification > thiolation > CTU1-URM1 pathway > adenylyltransferase (CNX5)

Organism: Lonicera japonica
Source: MapMan bin assignment (PLAZA 5.0)

Genes assigned to this bin (3):
- Lj1A365T16
- Lj1A365T17
- Lju1319A3G37

Identifier: 16.5.5.1.3
Parent bin: RNA processing > RNA modification > thiolation > CTU1-URM1 pathway
